Pathway: Valine, leucine and isoleucine degradation - Chrysemys picta (western painted turtle)
KEGG pathway cpic00280
Organism: Chrysemys picta (western painted turtle) (Eukaryotes > Animals > Reptiles > Testudines)
The steps and any description are KEGG's general ones. This genome's genes are matched to them by orthology.
Class: Metabolism > Amino acid metabolism

[Leucine degradation, leucine => acetoacetate + acetyl-CoA (module M00036, complete in this genome)]
Step 1: L-Leucine <=> 4-Methyl-2-oxopentanoate. L-Leucine + 2-Oxoglutarate <=> 4-Methyl-2-oxopentanoate + L-Glutamate (R01090, EC 2.6.1.42). Catalysed by branched-chain amino acid aminotransferase: BCAT1 (101931770).
Step 2: 4-Methyl-2-oxopentanoate + Enzyme N6-(lipoyl)lysine => [Dihydrolipoyllysine-residue (2-methylpropanoyl)transferase] S-(3-methylbutanoyl)dihydrolipoyllysine. 4-Methyl-2-oxopentanoate + Thiamin diphosphate <=> 3-Methyl-1-hydroxybutyl-ThPP + CO2 (R07601, EC 1.2.4.4). Catalysed by 2-oxoisovalerate dehydrogenase E1 component subunit alpha: BCKDHA (101937607); 2-oxoisovalerate dehydrogenase E1 component subunit beta: BCKDHB (101944574). Then: 3-Methyl-1-hydroxybutyl-ThPP + Enzyme N6-(lipoyl)lysine <=> [Dihydrolipoyllysine-residue (2-methylpropanoyl)transferase] S-(3-methylbutanoyl)dihydrolipoyllysine + Thiamin diphosphate (R07602, EC 1.2.4.4). Catalysed by 2-oxoisovalerate dehydrogenase E1 component subunit alpha: BCKDHA; 2-oxoisovalerate dehydrogenase E1 component subunit beta: BCKDHB.
Step 3: [Dihydrolipoyllysine-residue (2-methylpropanoyl)transferase] S-(3-methylbutanoyl)dihydrolipoyllysine => 3-Methylbutanoyl-CoA + Enzyme N6-(dihydrolipoyl)lysine. 3-Methylbutanoyl-CoA + Enzyme N6-(dihydrolipoyl)lysine <=> CoA + [Dihydrolipoyllysine-residue (2-methylpropanoyl)transferase] S-(3-methylbutanoyl)dihydrolipoyllysine (R04097, EC 2.3.1.168). Catalysed by 2-oxoisovalerate dehydrogenase E2 component (dihydrolipoyl transacylase): DBT (101947415).
Step 4: Enzyme N6-(dihydrolipoyl)lysine => Enzyme N6-(lipoyl)lysine. Enzyme N6-(dihydrolipoyl)lysine + NAD+ <=> Enzyme N6-(lipoyl)lysine + NADH + H+ (R07618, EC 1.8.1.4). Catalysed by dihydrolipoyl dehydrogenase: DLD (101942826).
Step 5: From the product of step 3: 3-Methylbutanoyl-CoA => 3-Methylcrotonyl-CoA. 3-Methylbutanoyl-CoA + FAD <=> 3-Methylcrotonyl-CoA + FADH2 (R04095, EC 1.3.8.4, 1.3.8.7). Catalysed by acyl-CoA dehydrogenase: ACADM (101946138); isovaleryl-CoA dehydrogenase: IVD (101933017).
Step 6: 3-Methylcrotonyl-CoA => 3-Methylglutaconyl-CoA. ATP + 3-Methylcrotonyl-CoA + HCO3- <=> ADP + Orthophosphate + 3-Methylglutaconyl-CoA (R04138, EC 6.4.1.4). Catalysed by 3-methylcrotonyl-CoA carboxylase alpha subunit: MCCC1 (101943432); 3-methylcrotonyl-CoA carboxylase beta subunit: 101935285, MCCC2 (101941814).
Step 7: 3-Methylglutaconyl-CoA <=> (S)-3-Hydroxy-3-methylglutaryl-CoA. (S)-3-Hydroxy-3-methylglutaryl-CoA <=> 3-Methylglutaconyl-CoA + H2O (R02085, EC 4.2.1.18). Catalysed by methylglutaconyl-CoA hydratase: AUH (101947046).
Step 8: (S)-3-Hydroxy-3-methylglutaryl-CoA => Acetoacetate. (S)-3-Hydroxy-3-methylglutaryl-CoA <=> Acetyl-CoA + Acetoacetate (R01360, EC 4.1.3.4). Catalysed by hydroxymethylglutaryl-CoA lyase: HMGCLL1 (101931589), HMGCL (101939287).

[Propanoyl-CoA metabolism, propanoyl-CoA => succinyl-CoA (module M00741, complete in this genome)]
Step 1: Propanoyl-CoA => (S)-Methylmalonyl-CoA. ATP + Propanoyl-CoA + HCO3- <=> ADP + Orthophosphate + (S)-Methylmalonyl-CoA (R01859, EC 6.4.1.3). Catalysed by propionyl-CoA carboxylase alpha subunit: PCCA (101939034); propionyl-CoA carboxylase beta subunit: PCCB (101953867).
Step 2: (S)-Methylmalonyl-CoA <=> (R)-Methylmalonyl-CoA. (R)-Methylmalonyl-CoA <=> (S)-Methylmalonyl-CoA (R02765, EC 5.1.99.1). Catalysed by methylmalonyl-CoA/ethylmalonyl-CoA epimerase: MCEE (101931821).
Step 3: (R)-Methylmalonyl-CoA <=> Succinyl-CoA (R00833, EC 5.4.99.2). Catalysed by methylmalonyl-CoA mutase: MMUT (101950188).

[Further reactions]
- 3-Methyl-2-oxobutanoic acid + Thiamin diphosphate => 2-Methyl-1-hydroxypropyl-ThPP. 3-Methyl-2-oxobutanoic acid + Thiamin diphosphate <=> 2-Methyl-1-hydroxypropyl-ThPP + CO2 (R07599, EC 1.2.4.4). Catalysed by 2-oxoisovalerate dehydrogenase E1 component subunit alpha: BCKDHA; 2-oxoisovalerate dehydrogenase E1 component subunit beta: BCKDHB.
- 2-Methyl-1-hydroxypropyl-ThPP + Enzyme N6-(lipoyl)lysine <=> [Dihydrolipoyllysine-residue (2-methylpropanoyl)transferase] S-(2-methylpropanoyl)dihydrolipoyllysine + Thiamin diphosphate (R07600, EC 1.2.4.4). Catalysed by 2-oxoisovalerate dehydrogenase E1 component subunit alpha: BCKDHA; 2-oxoisovalerate dehydrogenase E1 component subunit beta: BCKDHB.
- (S)-3-Methyl-2-oxopentanoic acid + Thiamin diphosphate => 2-Methyl-1-hydroxybutyl-ThPP. (S)-3-Methyl-2-oxopentanoic acid + Thiamin diphosphate <=> 2-Methyl-1-hydroxybutyl-ThPP + CO2 (R07603, EC 1.2.4.4). Catalysed by 2-oxoisovalerate dehydrogenase E1 component subunit alpha: BCKDHA; 2-oxoisovalerate dehydrogenase E1 component subunit beta: BCKDHB.
- Enzyme N6-(lipoyl)lysine + 2-Methyl-1-hydroxybutyl-ThPP => [Dihydrolipoyllysine-residue (2-methylpropanoyl)transferase] S-(2-methylbutanoyl)dihydrolipoyllysine + Thiamin diphosphate. 2-Methyl-1-hydroxybutyl-ThPP + Enzyme N6-(lipoyl)lysine <=> [Dihydrolipoyllysine-residue (2-methylpropanoyl)transferase] S-(2-methylbutanoyl)dihydrolipoyllysine + Thiamin diphosphate (R07604, EC 1.2.4.4). Catalysed by 2-oxoisovalerate dehydrogenase E1 component subunit alpha: BCKDHA; 2-oxoisovalerate dehydrogenase E1 component subunit beta: BCKDHB.
- [Dihydrolipoyllysine-residue (2-methylpropanoyl)transferase] S-(2-methylbutanoyl)dihydrolipoyllysine => (S)-2-Methylbutanoyl-CoA + Enzyme N6-(dihydrolipoyl)lysine. (S)-2-Methylbutanoyl-CoA + Enzyme N6-(dihydrolipoyl)lysine <=> CoA + [Dihydrolipoyllysine-residue (2-methylpropanoyl)transferase] S-(2-methylbutanoyl)dihydrolipoyllysine (R03174, EC 2.3.1.168). Catalysed by 2-oxoisovalerate dehydrogenase E2 component (dihydrolipoyl transacylase): DBT.
- (S)-2-Methylbutanoyl-CoA => 2-Methylbut-2-enoyl-CoA. (S)-2-Methylbutanoyl-CoA + Acceptor <=> 2-Methylbut-2-enoyl-CoA + Reduced acceptor (R03172, EC 1.3.8.1, 1.3.8.5, 1.3.8.7). Catalysed by butyryl-CoA dehydrogenase: ACADS (101934662); acyl-CoA dehydrogenase: ACADM; short-chain 2-methylacyl-CoA dehydrogenase: ACADSB (101938408).
- 2-Methylbut-2-enoyl-CoA => (2S,3S)-3-Hydroxy-2-methylbutanoyl-CoA. (2S,3S)-3-Hydroxy-2-methylbutanoyl-CoA <=> 2-Methylbut-2-enoyl-CoA + H2O (R04204, EC 4.2.1.17). Catalysed by enoyl-CoA hydratase: ECHS1 (101934752); enoyl-CoA hydratase / 3-hydroxyacyl-CoA dehydrogenase / 3,2-trans-enoyl-CoA isomerase: EHHADH (101941626); enoyl-CoA hydratase / long-chain 3-hydroxyacyl-CoA dehydrogenase: HADHA (101942783).
- (2S,3S)-3-Hydroxy-2-methylbutanoyl-CoA <=> 2-Methylacetoacetyl-CoA. (2S,3S)-3-Hydroxy-2-methylbutanoyl-CoA + NAD+ <=> 2-Methylacetoacetyl-CoA + NADH + H+ (R04203, EC 1.1.1.178, 1.1.1.35). Catalysed by 3-hydroxyacyl-CoA dehydrogenase: HADH (101953292); enoyl-CoA hydratase / 3-hydroxyacyl-CoA dehydrogenase / 3,2-trans-enoyl-CoA isomerase: EHHADH; 3-hydroxyacyl-CoA dehydrogenase / 3-hydroxy-2-methylbutyryl-CoA dehydrogenase: HSD17B10 (101946623), 135976276.
- 2-Methylacetoacetyl-CoA => Propanoyl-CoA + Acetyl-CoA. Propanoyl-CoA + Acetyl-CoA <=> CoA + 2-Methylacetoacetyl-CoA (R00927, EC 2.3.1.16). Catalysed by acetyl-CoA acyltransferase 2: ACAA2 (101948785); acetyl-CoA acyltransferase: HADHB (101942506); acetyl-CoA acyltransferase 1: ACAA1 (101943221).
- Acetyl-CoA <=> Acetoacetyl-CoA. 2 Acetyl-CoA <=> CoA + Acetoacetyl-CoA (R00238, EC 2.3.1.16, 2.3.1.9). Catalysed by acetyl-CoA C-acetyltransferase: ACAT1 (101940997), ACAT2 (101943329); acetyl-CoA acyltransferase 2: ACAA2; acetyl-CoA acyltransferase: HADHB; acetyl-CoA acyltransferase 1: ACAA1.
- Acetyl-CoA + Acetoacetyl-CoA => (S)-3-Hydroxy-3-methylglutaryl-CoA. (S)-3-Hydroxy-3-methylglutaryl-CoA + CoA <=> Acetyl-CoA + H2O + Acetoacetyl-CoA (R01978, EC 2.3.3.10). Catalysed by hydroxymethylglutaryl-CoA synthase: HMGCS1 (101930770), HMGCS2 (101942883).
- [Dihydrolipoyllysine-residue (2-methylpropanoyl)transferase] S-(2-methylpropanoyl)dihydrolipoyllysine => 2-Methylpropanoyl-CoA + Enzyme N6-(dihydrolipoyl)lysine. 2-Methylpropanoyl-CoA + Enzyme N6-(dihydrolipoyl)lysine <=> CoA + [Dihydrolipoyllysine-residue (2-methylpropanoyl)transferase] S-(2-methylpropanoyl)dihydrolipoyllysine (R02662, EC 2.3.1.168). Catalysed by 2-oxoisovalerate dehydrogenase E2 component (dihydrolipoyl transacylase): DBT.
- 2-Methylpropanoyl-CoA => 2-Methylprop-2-enoyl-CoA. 2-Methylpropanoyl-CoA + Acceptor <=> 2-Methylprop-2-enoyl-CoA + Reduced acceptor (R02661, EC 1.3.8.1, 1.3.8.5, 1.3.8.7, 1.3.99.-). Catalysed by butyryl-CoA dehydrogenase: ACADS; acyl-CoA dehydrogenase: ACADM; short-chain 2-methylacyl-CoA dehydrogenase: ACADSB; isobutyryl-CoA dehydrogenase: ACAD8 (101953866).
- 2-Methylprop-2-enoyl-CoA => (S)-3-Hydroxyisobutyryl-CoA. 2-Methylprop-2-enoyl-CoA + H2O <=> (S)-3-Hydroxyisobutyryl-CoA (R04224, EC 4.2.1.17). Catalysed by enoyl-CoA hydratase: ECHS1; enoyl-CoA hydratase / 3-hydroxyacyl-CoA dehydrogenase / 3,2-trans-enoyl-CoA isomerase: EHHADH; enoyl-CoA hydratase / long-chain 3-hydroxyacyl-CoA dehydrogenase: HADHA.
- (S)-3-Hydroxyisobutyryl-CoA => (S)-3-Hydroxyisobutyrate. (S)-3-Hydroxyisobutyryl-CoA + H2O <=> CoA + (S)-3-Hydroxyisobutyrate (R05064, EC 3.1.2.4). Catalysed by 3-hydroxyisobutyryl-CoA hydrolase: HIBCH (101943533).
- (S)-3-Hydroxyisobutyrate <=> (S)-Methylmalonate semialdehyde. (S)-3-Hydroxyisobutyrate + NAD+ <=> (S)-Methylmalonate semialdehyde + NADH + H+ (R05066, EC 1.1.1.31). Catalysed by 3-hydroxyisobutyrate dehydrogenase: HIBADH (101932441).
- (S)-Methylmalonate semialdehyde => Methylmalonate. (S)-Methylmalonate semialdehyde + NAD+ + H2O <=> Methylmalonate + NADH + H+ (R03869, EC 1.2.1.3). Catalysed by aldehyde dehydrogenase (NAD+): ALDH3A2 (101940558), ALDH16A1 (101950187), ALDH2 (101952242); aldehyde dehydrogenase family 9 member A1: ALDH9A1 (101934924); aldehyde dehydrogenase family 7 member A1: ALDH7A1 (101937973).
- Methylmalonate => (R)-Methylmalonyl-CoA. Methylmalonate + CoA + ATP <=> (R)-Methylmalonyl-CoA + AMP + Diphosphate (R03383, EC 6.2.1.-). Catalysed by malonyl-CoA/methylmalonyl-CoA synthetase: ACSF3 (101938726).
- (S)-Methylmalonate semialdehyde => Methylmalonate. Methylmalonate + Hydrogen peroxide <=> (S)-Methylmalonate semialdehyde + Oxygen + H2O (R03871, EC 1.2.3.1). Catalysed by aldehyde oxidase: 101949109, AOX1 (101949373).
- 3-Methylcrotonyl-CoA <=> 3-Hydroxyisovaleryl-CoA. 3-Hydroxyisovaleryl-CoA <=> 3-Methylcrotonyl-CoA + H2O (R04137, EC 4.2.1.17). Catalysed by enoyl-CoA hydratase: ECHS1; enoyl-CoA hydratase / 3-hydroxyacyl-CoA dehydrogenase / 3,2-trans-enoyl-CoA isomerase: EHHADH; enoyl-CoA hydratase / long-chain 3-hydroxyacyl-CoA dehydrogenase: HADHA.
- Acetoacetate <=> Acetoacetyl-CoA. Succinyl-CoA + Acetoacetate <=> Succinate + Acetoacetyl-CoA (R00410, EC 2.8.3.5). Catalysed by 3-oxoacid CoA-transferase: OXCT1 (101945142).
- Acetoacetate => Acetoacetyl-CoA. ATP + Acetoacetate + CoA <=> AMP + Diphosphate + Acetoacetyl-CoA (R01357, EC 6.2.1.16). Catalysed by acetoacetyl-CoA synthetase: AACS (101935663).
- L-Valine <=> 3-Methyl-2-oxobutanoic acid. L-Valine + 2-Oxoglutarate <=> 3-Methyl-2-oxobutanoic acid + L-Glutamate (R01214, EC 2.6.1.42). Catalysed by branched-chain amino acid aminotransferase: BCAT1.
- (R)-3-Amino-2-methylpropanoate <=> 2-Methyl-3-oxopropanoate. (R)-3-Amino-2-methylpropanoate + Pyruvate <=> 2-Methyl-3-oxopropanoate + L-Alanine (R02050, EC 2.6.1.40). Catalysed by alanine-glyoxylate transaminase / (R)-3-amino-2-methylpropionate-pyruvate transaminase: AGXT2 (101937486).
- 2-Methyl-3-oxopropanoate => Propanoyl-CoA. 2-Methyl-3-oxopropanoate + CoA + NAD+ <=> Propanoyl-CoA + CO2 + NADH + H+ (R00922, EC 1.2.1.27). Catalysed by malonate-semialdehyde dehydrogenase (acetylating) / methylmalonate-semialdehyde dehydrogenase: ALDH6A1 (101950898).
- L-Isoleucine => (S)-3-Methyl-2-oxopentanoic acid. L-Isoleucine + H2O + Oxygen <=> (S)-3-Methyl-2-oxopentanoic acid + Ammonia + Hydrogen peroxide (R02197, EC 1.4.3.2). Catalysed by L-amino-acid oxidase: 101935439, 101941085, 101942263, 101942815, 101943090, 101944444.
- L-Isoleucine <=> (S)-3-Methyl-2-oxopentanoic acid. L-Isoleucine + 2-Oxoglutarate <=> (S)-3-Methyl-2-oxopentanoic acid + L-Glutamate (R02199, EC 2.6.1.42). Catalysed by branched-chain amino acid aminotransferase: BCAT1.
- L-3-Aminoisobutanoate <=> (S)-Methylmalonate semialdehyde. L-3-Aminoisobutanoate + 2-Oxoglutarate <=> (S)-Methylmalonate semialdehyde + L-Glutamate (R04188, EC 2.6.1.22). Catalysed by 4-aminobutyrate aminotransferase / (S)-3-amino-2-methylpropionate transaminase: ABAT (101935922).

[Modules complete in this genome]
- Leucine degradation, leucine => acetoacetate + acetyl-CoA (M00036)
- Propanoyl-CoA metabolism, propanoyl-CoA => succinyl-CoA (M00741)
